Phytohormone action > salicylic acid > biosynthesis
Oryza sativa ssp. japonica, MapMan bin assignment (PLAZA 5.0)

Identifier: 11.8.1
Parent bin: Phytohormone action > salicylic acid
Child terms with annotated genes: Phytohormone action > salicylic acid > biosynthesis > isochorismate synthase (1)

Phytohormone action > salicylic acid > biosynthesis > isochorismate synthase (1):
- LOC9268489 (isochorismate synthase 1, chloroplastic)
